Organism: Oryza longistaminata

Inferred computationally, by protein orthology, from the curated rice pathway; names of forms and residue numbers follow that pathway's proteins.

Steps in order:

1. Methionine adenosyltransferase
Equation: L-Met + ATP + H2O → AdoMet + Pi + PPi
Location: cytosol
Enzyme or catalyst: S-adenosylmethionine synthetases, methionine adenosyltransferase activity (EC 2.5.1.6)
Where:
  L-Met = L-methionine zwitterion
  AdoMet = S-adenosyl-L-methionine zwitterion
  S-adenosylmethionine synthetases = any of KN540278.1_FG006, Homologues of S-adenosylmethionine synthetase (LOC_OS01G18860.1), KN540654.1_FG001
  Homologues of S-adenosylmethionine synthetase (LOC_OS01G18860.1) = any of AMDW01037516.1_FG001, KN538961.1_FG006
Follows, from another pathway: 5-methyltetrahydropteroyltriglutamate--homocysteine S-methyltransferase
Next: step 2

2. 1-aminocyclopropane-1-carboxylate synthase
Equation: AdoMet → 5'-methylthioadenosine + 1-aminocyclopropane-1-carboxylate
Location: cytosol
Enzyme or catalyst: aminocyclopropane carboxylate synthetase, 1-aminocyclopropane-1-carboxylate synthase activity (EC 4.4.1.14)
Where:
  5'-methylthioadenosine = 5'-S-methyl-5'-thioadenosine
  1-aminocyclopropane-1-carboxylate = 1-aminocyclopropanecarboxylic acid
  aminocyclopropane carboxylate synthetase = any of KN538932.1_FG015, KN538755.1_FG002, KN539211.1_FG007
Next: step 3
Leads on, in another pathway, to: Methylthioadenosine nucleosidase

3. 1-aminocyclopropane-1-carboxylate oxidase
Equation: 1-aminocyclopropane-1-carboxylate + AscH- + O2 → CO2 + H2O + L-dehydro-ascorbate + ethylene + HCN
Location: cytosol
Enzyme or catalyst: KN538727.1_FG045, 1-aminocyclopropane-1-carboxylate oxidase activity (EC 1.14.17.4)
Where:
  AscH- = L-ascorbate
  ethylene = ethene
  HCN = hydrogen cyanide

Participating genes (8): AMDW01037516.1_FG001, KN538727.1_FG045, KN538755.1_FG002, KN538932.1_FG015, KN538961.1_FG006, KN539211.1_FG007, KN540278.1_FG006, KN540654.1_FG001

These steps make up the pathway: Ethylene biosynthesis from methionine
Plant Reactome R-OLO-1119334; GO: ethylene biosynthetic process (GO:0009693)

Parent pathway: Ethylene biosynthesis and signaling